methylerythritol phosphate pathway II

Organism: Amaranthus hypochondriacus
Source: AhypochondriacusCyc enzyme list, placed on PMN pathways by enzyme name (computationally predicted pathway/genome database)

Reactions in order:
1. H+ + pyruvate + D-glyceraldehyde 3-phosphate => 1-deoxy-D-xylulose 5-phosphate + CO2 (EC 2.2.1.7; DXS-RXN)
   enzyme: 1-deoxy-D-xylulose-5-phosphate synthase, encoded by AH019230, AH005646, AH007039
2. 1-deoxy-D-xylulose 5-phosphate + NADPH + H+ => 2-C-methyl-D-erythritol 4-phosphate + NADP+ (EC 1.1.1.267; DXPREDISOM-RXN)
   enzyme: 1-deoxy-D-xylulose 5-phosphate reductoisomerase, encoded by AH017980, AH005646
3. H+ + 2-C-methyl-D-erythritol 4-phosphate + CTP => 4-(cytidine 5'-diphospho)-2-C-methyl-D-erythritol + diphosphate (EC 2.7.7.60; 2.7.7.60-RXN)
   enzyme: 2-C-methyl-D-erythritol 4-phosphate cytidylyltransferase, encoded by AH004228
4. 4-(cytidine 5'-diphospho)-2-C-methyl-D-erythritol + ATP => H+ + 2-phospho-4-(cytidine 5'-diphospho)-2-C-methyl-D-erythritol + ADP (EC 2.7.1.148; 2.7.1.148-RXN)
   enzyme: 4-(cytidine 5'-diphospho)-2-C-methyl-D-erythritol kinase, encoded by AH004850
5. 2-phospho-4-(cytidine 5'-diphospho)-2-C-methyl-D-erythritol => 2-C-methyl-D-erythritol-2,4-cyclodiphosphate + CMP (EC 4.6.1.12; RXN0-302)
   enzyme: 2-C-methyl-D-erythritol 2,4-cyclodiphosphate synthase, encoded by AH018010, AH011280
6. 2-C-methyl-D-erythritol-2,4-cyclodiphosphate + 2 reduced ferredoxin [iron-sulfur] cluster + H+ => (E)-4-hydroxy-3-methylbut-2-en-1-yl diphosphate + 2 oxidized ferredoxin [iron-sulfur] cluster + H2O (EC 1.17.7.1; RXN0-882)
   enzyme: 4-hydroxy-3-methylbut-2-en-1-yl diphosphate synthase, encoded by AH001255
7. (E)-4-hydroxy-3-methylbut-2-en-1-yl diphosphate + 2 reduced ferredoxin [iron-sulfur] cluster + 2 H+ => 3-methylbut-3-en-1-yl diphosphate + 2 oxidized ferredoxin [iron-sulfur] cluster + H2O (EC 1.17.7.4; ISPH2-RXN)
   enzyme: isopentenyl-diphosphate:NAD(P)+ oxidoreductase, encoded by AH001848
8. 3-methylbut-3-en-1-yl diphosphate <=> prenyl diphosphate (EC 5.3.3.2; IPPISOM-RXN)
   enzyme: isopentenyl-diphosphate Delta-isomerase, encoded by AH014608, AH011149, AH010032, AH007449
9. (E)-4-hydroxy-3-methylbut-2-en-1-yl diphosphate + 2 reduced ferredoxin [iron-sulfur] cluster + 2 H+ => prenyl diphosphate + 2 oxidized ferredoxin [iron-sulfur] cluster + H2O (EC 1.17.7.4; RXN0-884)
   enzyme: dimethylallyl-diphosphate:NAD(P)+ oxidoreductase, encoded by AH001848
   follows step 6

Genes (14): AH019230, AH005646, AH007039, AH017980, AH004228, AH004850, AH018010, AH011280, AH001255, AH001848, AH014608, AH011149, AH010032, AH007449

Identifier: PWY-7560
Synonyms: nonmevalonate isopentenyl diphosphate biosynthesis; methylerythritol phosphate degradation; MEP degradation; deoxyxylulose phosphate pathway; DOXP pathway; Rohmer pathway; isopentenyl diphosphate biosynthesis -- mevalonate-independent; nonmevalonate isoprenoid pathway; MEP pathway
Pathway class: Methylerythritol Phosphate Pathways
Linked pathways: pyruvate -> Glycolysis; D-glyceraldehyde 3-phosphate -> Glycolysis; 3-methylbut-3-en-1-yl diphosphate -> geranyl diphosphate biosynthesis -> Polyprenyl Biosynthesis
Evidence in the reference record: computational

Summary (from the reference record of this pathway):
General Background The biosynthesis of isopentenyl diphosphate (IPP) can occur via two distinct routes: the mevalonate pathway I (MVA pathway) and the methylerythritol phosphate pathway I (MEP pathway, this pathway) [PMID 11078528]. In the former, IPP is synthesized from the condensation of three acetyl-CoA molecules; in the MEP pathway IPP is synthesized via the condensation of pyruvate and D-glyceraldehyde 3-phosphate. For many years, the MVA pathway was considered to be the sole source of IPP in all living organisms. However, several inconsistencies led to the discovery of the MEP pathway in bacteria and plants. In plants the MVA pathway is located in the cytosol whilst the MEP pathway is found in plastids. The MEP pathway is present in most eubacteria, unicellular green algae, the chloroplasts of phototrophic organisms and some unicellular eukaryotes related to photosynthetic phyla, such as the Plasmodium parasites [PMID 15473867]. About This Pathway Isopentenyl diphosphate (IPP) and its isomer dimethylallyl diphosphate (DMAPP) are the fundamental units in isoprenoid biosynthesis. Both are produced from D-glyceraldehyde 3-phosphate and pyruvate via this pathway. D-glyceraldehyde-3-phosphate and pyruvate are initially combined to yield 1-deoxy-D-xylulose 5-phosphate (DOXP). DOXP is then rearranged and reduced to generate the pathway's namesake compound, 2-C-methyl-D-erythritol 4-phosphate (MEP). Interestingly, two rather different enzymes, that share no sequence homology, are able to catalyze this reaction - the DXR enzymes, and the DRL (DXR-like) enzymes [PMID 20660776]. In the third reaction MEP is converted into 4-(cytidine 5'-diphospho)-2-C-methyl-D-erythritol, which is subsequently phosphorylated at the 2 position hydroxy group, yielding 2-phospho-4-(cytidine 5'-diphospho)-2-C-methyl-D-erythritol. This product is then converted into 2-C-methyl-D-erythritol-2,4-cyclodiphosphate. Subsequently, it is reduced to generate 1-hydroxy-2-methyl-2-(E)-butenyl 4-diphosphate [PMID 12198182]. This diphosphate compound is converted by a single enzyme into a 5-6:1 ratio of IPP and DMAPP in the final step. In Escherichia coli this ratio is subsequently adjusted to 3:7 by isopentenyl diphosphate isomerase. IPP and DMAPP serve as the basic building blocks of polyisoprenoid biosynthesis. The difference between this pathway variant and the bacterial variant described in methylerythritol phosphate pathway I is the conversion of 1-hydroxy-2-methyl-2-(E)-butenyl 4-diphosphate to 2-C-methyl-D-erythritol-2,4-cyclodiphosphate. In this variant, that enzyme utilizes ferredoxin as the electron donor (EC 1.17.7.1, (E)-4-hydroxy-3-methylbut-2-enyl-diphosphate synthase (ferredoxin)), while in the other variant the enzyme utilizes flavodoxin (EC-1.17.7.b). This pathway, which is not present in humans, is involved in production of phosphate-containing antigens recognized by γ-δ T lymphocytes [PMID 11675382].
